A6JHB6
Organism: Rattus norvegicus (translated from human by orthology)
Identifier: A6JHB6

Regulation collected from pathway and interaction resources:
1. Fos (Protein c-Fos) induces transcription of A6JHB6 [DoRothEA-A, HTRI, HTRIdb, PAZAR, DoRothEA confidence A; PMID 18586005]
2. Jun (Transcription factor Jun) induces transcription of A6JHB6 [NTNU.Curated; PMID 18586005]
3. Sp1 (Transcription factor Sp1) induces transcription of A6JHB6 [ExTRI, TRRUST, DoRothEA confidence D; PMID 18949373]
4. Binding partners, no direction known: Col2a1 [HPRD, SPIKE; PMID 11292829, 16189514]; Trip13 [HPRD, IntAct, SPIKE; PMID 16189514, 19060904, 25416956]